# Fluid shear stress and atherosclerosis - Suncus etruscus (white-toothed pygmy shrew)
KEGG pathway setr05418
Organism: Suncus etruscus (white-toothed pygmy shrew) (Eukaryotes > Animals > Mammals > Eulipotyphla)
Derived from the reference map by orthology, which does not show that the pathway is active here.
Class: Human Diseases > Cardiovascular disease

Interactions and regulation (reference wiring, genes placed by orthology):
* Key: -> activation, -| inhibition, => induced expression, =| repressed expression, --- binding, -+- dissociation, ..> indirect effect, -/- lost interaction, ... state change.
* Tetrahydrobiopterin is linked to NOS3 (relation type not given)
* NOS3 -> Nitric oxide
* Heparan sulfate/Chondroitin sulfate/Hyaluronate --- GPC1 group (GPC1, SDC1, SDC2, SDC4)
* GPC1 group -> the complex of NOS3 + CAV1/CAV2/CAV3 + CALM1 group (CALM1, CALML4, CALM2, CALM3, 126001307 [CALM], 126013297 [CALM], 126013298 [CALM], 126031280 [CALM]) + HSP90AB1 group (HSP90AB1, HSP90AA1, HSP90B1, 125996306 [HSP90A]) (indirect effect)
* Calcium cation -> NOS3 (indirect effect)
* KEAP1 -+- NFE2L2
* NFE2L2 => HMOX1; GSTO1 group (GSTO1, MGST2, MGST3, MGST1, GSTP1, 125997360 [GST], 125997361 [GST], 125997363 [GST], 125997364 [GST], 125997398 [GST], 126013756 [GST], 126013757 [GST], 126013822 [GST], 126033381 [GST], 126033443 [GST], 126033721 [GST], 126033722 [GST], 126033724 [GST], 126033726 [GST], 126033734 [GST], 126033736 [GST], 126033761 [GST], 126033773 [GST]); NQO1; SQSTM1; TXN2/TXN/126013583 [TXN]; NOS3; NPPC; ASS1; THBD; PLAT
* PECAM1 -> PIK3CD group (PIK3CD, PIK3CB, PIK3CA, PIK3R1, PIK3R3, PIK3R2) (indirect effect)
* PIK3CD group -> AKT3/AKT2/AKT1; ITGA2B/ITGAV/ITGB3 (indirect effect)
* AKT3/AKT2/AKT1 -> NOS3 (phosphorylation)
* ITGA2B/ITGAV/ITGB3 -> SRC
* SRC -> PTK2 (phosphorylation)
* PTK2 -> AKT3/AKT2/AKT1 (indirect effect)
* PTK2 -> ARHGEF2
* ARHGEF2 -> RHOA
* RHOA -> ACTG1/ACTB
* the complex of CDH5 + KDR + CTNNB1 -> PRKAA1/PRKAA2; PIK3CD group (indirect effect)
* MAP2K5 -> MAPK7 (phosphorylation)
* MAPK7 -> NFE2L2 (phosphorylation)
* MEF2A/MEF2C => KLF2
* KLF2 => HMOX1; GSTO1 group; NQO1; SQSTM1; TXN2/TXN/126013583 [TXN]; NOS3; NPPC; ASS1; THBD; PLAT
* KLF2 --- NFKB1/RELA
* NFKB1/RELA => MMP2/MMP9; 126006740 [CTSL]; 126031719 [CCL2]; VCAM1; ICAM1; SELE; TNF; IL1A/IL1B; IFNG; PDGFA/PDGFB; EDN1; VEGFA
* NFE2L2 -> DUSP1 (indirect effect)
* DUSP1 -| MAPK9/MAPK10/MAPK8; MAPK14 group (MAPK14, MAPK13, MAPK11, MAPK12) (phosphorylation)
* MAPK14 group -> FOS/JUN (phosphorylation)
* FOS/JUN => MMP2/MMP9; 126006740 [CTSL]; 126031719 [CCL2]; VCAM1; ICAM1; SELE; TNF; IL1A/IL1B; IFNG; PDGFA/PDGFB; EDN1; VEGFA
* MAPK9/MAPK10/MAPK8 -> FOS/JUN (phosphorylation)
* the complex of CDH5 + PECAM1 + KDR -> ITGAV/ITGB3 (indirect effect)
* ITGAV/ITGB3 -> NFKB1/RELA (indirect effect)
* TNFRSF1A -> MAP3K7; MAP3K5 (indirect effect)
* MAP3K7 -> IKBKG/CHUK/IKBKB (phosphorylation)
* IKBKG/CHUK/IKBKB -> NFKB1/RELA (indirect effect)
* MAP3K5 -> MAP2K4/MAP2K7; MAP2K4/MAP2K6 (phosphorylation)
* MAP2K4/MAP2K6 -> MAPK14 group (phosphorylation)
* MAP2K4/MAP2K7 -> MAPK9/MAPK10/MAPK8 (phosphorylation)
* IL1R1/IL1R2 -> MAP3K7; MAP3K5 (indirect effect)
* TP53 --- 125998202 [SUMO] group (125998202 [SUMO], 125998931 [SUMO], 126004447 [SUMO], 126011363 [SUMO])
* BMP4 -> BMPR2 group (BMPR2, ACVR2A, ACVR2B, ACVR1, BMPR1A, BMPR1B)
* BMPR2 group -> the complex of 126027775 [CYBA] + NCF1 + NCF2 + RAC1/RAC2/RAC3 (indirect effect)
* the complex of 126027775 [CYBA] + NCF1 + NCF2 + RAC1/RAC2/RAC3 -> Superoxide (indirect effect)
* Peroxynitrite -> PRKCZ (indirect effect)
* PRKCZ -| MAPK7 (phosphorylation)
* PRKCZ --- PIAS4
* the complex of PIAS4 + PRKCZ -> the complex of TP53 + 125998202 [SUMO] group
* TP53 -| BCL2 (indirect effect)

Genes:
* NQO1 (126027429): NAD(P)H dehydrogenase [quinone] 1 [K00355; EC 1.6.5.2]
* HMOX1 (126006302): heme oxygenase 1 [K00510; EC 1.14.14.18]
* GSTO1 (125994817): glutathione S-transferase omega-1 [K00799; EC 2.5.1.18]
* 125997360: glutathione S-transferase Mu 2-like [K00799; EC 2.5.1.18]
* 125997361: glutathione S-transferase Mu 1-like [K00799; EC 2.5.1.18]
* 125997363: glutathione S-transferase Mu 2-like [K00799; EC 2.5.1.18]
* 125997364: glutathione S-transferase Mu 2-like [K00799; EC 2.5.1.18]
* 125997398: glutathione S-transferase Mu 2-like [K00799; EC 2.5.1.18]
* MGST2 (126004442): microsomal glutathione S-transferase 2 [K00799; EC 2.5.1.18]
* MGST3 (126013497): microsomal glutathione S-transferase 3 [K00799; EC 2.5.1.18]
* 126013756: glutathione S-transferase A1-like [K00799; EC 2.5.1.18]
* 126013757: glutathione S-transferase A4 [K00799; EC 2.5.1.18]
* 126013822: LOW QUALITY PROTEIN: glutathione S-transferase alpha-4-like [K00799; EC 2.5.1.18]
* MGST1 (126022720): microsomal glutathione S-transferase 1 [K00799; EC 2.5.1.18]
* 126033381: glutathione S-transferase theta-2B-like [K00799; EC 2.5.1.18]
* 126033443: glutathione S-transferase omega-2-like [K00799; EC 2.5.1.18]
* 126033721: LOW QUALITY PROTEIN: glutathione S-transferase theta-2B-like [K00799; EC 2.5.1.18]
* 126033722: glutathione S-transferase theta-2B-like isoform X1 [K00799; EC 2.5.1.18]
* 126033724: glutathione S-transferase theta-2B-like [K00799; EC 2.5.1.18]
* 126033726: glutathione S-transferase theta-1-like [K00799; EC 2.5.1.18]
* 126033734: glutathione S-transferase theta-4-like [K00799; EC 2.5.1.18]
* 126033736: glutathione S-transferase theta-3-like [K00799; EC 2.5.1.18]
* 126033761: glutathione S-transferase theta-1-like [K00799; EC 2.5.1.18]
* 126033773: glutathione S-transferase theta-2B-like [K00799; EC 2.5.1.18]
* PIK3CD (126011501): phosphatidylinositol 4,5-bisphosphate 3-kinase catalytic subunit delta isoform [K00922; EC 2.7.1.153]
* PIK3CB (126012035): phosphatidylinositol 4,5-bisphosphate 3-kinase catalytic subunit beta isoform [K00922; EC 2.7.1.153]
* PIK3CA (126012036): phosphatidylinositol 4,5-bisphosphate 3-kinase catalytic subunit alpha isoform [K00922; EC 2.7.1.153]
* PLAT (126006425): tissue-type plasminogen activator [K01343; EC 3.4.21.68]
* 126006740: procathepsin L-like [K01365; EC 3.4.22.15]
* MMP2 (126027090): 72 kDa type IV collagenase [K01398; EC 3.4.24.24]
* MMP9 (126017313): matrix metalloproteinase-9 [K01403; EC 3.4.24.35]
* ASS1 (126009550): argininosuccinate synthase [K01940; EC 6.3.4.5]
* CTNNB1 (126020938): catenin beta-1 [K02105]
* BCL2 (126020600): apoptosis regulator Bcl-2 [K02161]
* 126001307: calmodulin-1-like [K02183]
* CALM1 (126003621): calmodulin-1 [K02183]
* 126013297: calmodulin-like protein 3 [K02183]
* 126013298: calmodulin-4-like [K02183]
* CALML4 (126015982): calmodulin-like protein 4 [K02183]
* CALM2 (126023953): calmodulin-2 [K02183]
* CALM3 (126028268): calmodulin-3 [K02183]
* 126031280: calmodulin-1-like [K02183]
* NFKB1 (126027544): nuclear factor NF-kappa-B p105 subunit [K02580]
* PIK3R1 (126001552): LOW QUALITY PROTEIN: phosphatidylinositol 3-kinase regulatory subunit alpha [K02649]
* PIK3R3 (126011086): phosphatidylinositol 3-kinase regulatory subunit gamma isoform X1 [K02649]
* PIK3R2 (126030200): phosphatidylinositol 3-kinase regulatory subunit beta [K02649]
* TNF (125996221): tumor necrosis factor [K03156]
* TNFRSF1A (126006951): LOW QUALITY PROTEIN: tumor necrosis factor receptor superfamily member 1A [K03158]
* TXN2 (126006323): thioredoxin, mitochondrial [K03671]
* 126013583: thioredoxin [K03671]
* TXN (126024633): thioredoxin [K03671]
* THBD (126011486): thrombomodulin [K03907]
* 125996306: LOW QUALITY PROTEIN: heat shock protein HSP 90-beta-like [K04079]
* HSP90AB1 (125996555): heat shock protein HSP 90-beta [K04079]
* HSP90AA1 (126003543): heat shock protein HSP 90-alpha [K04079]
* PDGFA (126030482): platelet-derived growth factor subunit A isoform X1 [K04359]
* FOS (126004042): protein c-Fos [K04379]
* IL1A (126023995): interleukin-1 alpha [K04383]
* IL1R1 (126024218): interleukin-1 receptor type 1 [K04386]
* IL1R2 (126024495): interleukin-1 receptor type 2 [K04387]
* RAC1 (126030488): ras-related C3 botulinum toxin substrate 1 isoform X1 [K04392]
* MAP3K5 (126029694): mitogen-activated protein kinase kinase kinase 5 [K04426; EC 2.7.11.25]
* MAP3K7 (126006708): mitogen-activated protein kinase kinase kinase 7 isoform X1 [K04427; EC 2.7.11.25]
* MAP2K4 (126013713): dual specificity mitogen-activated protein kinase kinase 4 isoform X1 [K04430; EC 2.7.12.2]
* MAP2K7 (126031156): dual specificity mitogen-activated protein kinase kinase 7 isoform X1 [K04431; EC 2.7.12.2]
* MAP2K6 (126008206): dual specificity mitogen-activated protein kinase kinase 6 [K04433; EC 2.7.12.2]
* MAPK9 (126015663): mitogen-activated protein kinase 9 isoform X1 [K04440; EC 2.7.11.24]
* MAPK10 (126032054): mitogen-activated protein kinase 10 isoform X1 [K04440; EC 2.7.11.24]
* MAPK8 (126033690): mitogen-activated protein kinase 8 isoform X1 [K04440; EC 2.7.11.24]
* MAPK14 (125996324): mitogen-activated protein kinase 14 isoform X1 [K04441; EC 2.7.11.24]
* MAPK13 (125996366): mitogen-activated protein kinase 13 [K04441; EC 2.7.11.24]
* MAPK11 (126006273): mitogen-activated protein kinase 11 [K04441; EC 2.7.11.24]
* MAPK12 (126006370): mitogen-activated protein kinase 12 [K04441; EC 2.7.11.24]
* JUN (126010979): transcription factor Jun [K04448]
* TP53 (125998025): LOW QUALITY PROTEIN: cellular tumor antigen p53 [K04451]
* MEF2C (126001940): myocyte-specific enhancer factor 2C isoform X1 [K04454]
* AKT3 (126013417): RAC-gamma serine/threonine-protein kinase isoform X1 [K04456; EC 2.7.11.1]
* AKT2 (126028133): RAC-beta serine/threonine-protein kinase [K04456; EC 2.7.11.1]
* AKT1 (126033346): RAC-alpha serine/threonine-protein kinase [K04456; EC 2.7.11.1]
* MAP2K5 (126021899): dual specificity mitogen-activated protein kinase kinase 5 [K04463; EC 2.7.12.2]
* MAPK7 (126013663): mitogen-activated protein kinase 7 [K04464; EC 2.7.11.24]
* CHUK (126033816): inhibitor of nuclear factor kappa-B kinase subunit alpha [K04467; EC 2.7.11.10]
* RHOA (126014129): LOW QUALITY PROTEIN: transforming protein RhoA [K04513]
* IL1B (126024019): interleukin-1 beta [K04519]
* BMP4 (125999250): bone morphogenetic protein 4 isoform X1 [K04662]
* ACVR2A (126008764): activin receptor type-2A isoform X1 [K04670; EC 2.7.11.30]
* BMPR2 (126008897): bone morphogenetic protein receptor type-2 [K04671; EC 2.7.11.30]
* BMPR1A (126033680): bone morphogenetic protein receptor type-1A [K04673; EC 2.7.11.30]
* ACVR1 (126008844): activin receptor type-1 isoform X1 [K04675; EC 2.7.11.30]
* IFNG (126022183): interferon gamma [K04687]
* RELA (126019025): transcription factor p65 [K04735]
* TRPV4 (126000752): transient receptor potential cation channel subfamily V member 4 [K04973]
* KDR (126032296): vascular endothelial growth factor receptor 2 [K05098; EC 2.7.10.1]
* VEGFA (125996266): vascular endothelial growth factor A [K05448]
* NFE2L2 (126009063): nuclear factor erythroid 2-related factor 2 isoform X1 [K05638]
* ACTG1 (126013539): actin, cytoplasmic 2 [K05692]
* ACTB (126030444): actin, cytoplasmic 1 [K05692]
* SRC (126017330): proto-oncogene tyrosine-protein kinase Src isoform X1 [K05704; EC 2.7.10.2]
* PTK2 (126009430): focal adhesion kinase 1 isoform X1 [K05725; EC 2.7.10.2]
* SDC1 (126024407): syndecan-1 [K06257]
* CAV1 (126005084): caveolin-1 [K06278]
* PECAM1 (126017229): platelet endothelial cell adhesion molecule [K06471]
* ITGA2B (126020216): LOW QUALITY PROTEIN: integrin alpha-IIb [K06476]
* ITGAV (126008895): integrin alpha-V [K06487]
* ICAM1 (126030162): intercellular adhesion molecule 1 [K06490]
* ITGB3 (126020271): integrin beta-3 [K06493]
* SELE (126014292): E-selectin [K06494]
* VCAM1 (125997253): vascular cell adhesion protein 1 [K06527]
* CDH5 (126027355): cadherin-5 [K06533]
* PRKAA1 (126000044): LOW QUALITY PROTEIN: 5'-AMP-activated protein kinase catalytic subunit alpha-1 [K07198; EC 2.7.11.31]
* PRKAA2 (126010983): LOW QUALITY PROTEIN: 5'-AMP-activated protein kinase catalytic subunit alpha-2 [K07198; EC 2.7.11.31]
* IKBKB (126006407): inhibitor of nuclear factor kappa-B kinase subunit beta isoform X1 [K07209; EC 2.7.11.10]
* IKBKG (125999080): NF-kappa-B essential modulator isoform X1 [K07210]
* RAC2 (126006381): ras-related C3 botulinum toxin substrate 2 [K07860]
* RAC3 (126013731): ras-related C3 botulinum toxin substrate 3 [K07861]
* 126027775: cytochrome b-245 light chain [K08009]
* NCF2 (126014267): neutrophil cytosol factor 2 [K08010]
* NCF1 (126031245): neutrophil cytosol factor 1 [K08011]
* GPC1 (126008929): glypican 1 [K08107]
* MEF2A (126021826): MADS-box transcription enhancer factor 2A [K09260]
* HSP90B1 (126022286): endoplasmin [K09487]
* KEAP1 (126030288): kelch-like ECH-associated protein 1 [K10456]
* 125998202: small ubiquitin-related modifier 1 [K12160]
* 125998931: small ubiquitin-related modifier 3-like [K12160]
* 126004447: small ubiquitin-related modifier 1-like [K12160]
* 126011363: small ubiquitin-related modifier 1-like isoform X1 [K12160]
* NPPC (126002103): natriuretic peptide C [K12336]
* ARHGEF2 (126020693): rho guanine nucleotide exchange factor 2 isoform X1 [K12791]
* CAV2 (126005036): caveolin-2 [K12958]
* CAV3 (125998095): caveolin-3 [K12959]
* NOS3 (126021768): nitric oxide synthase, endothelial [K13242; EC 1.14.13.39]
* BMPR1B (126032324): bone morphogenetic protein receptor type-1B [K13578; EC 2.7.11.30]
* ACVR2B (125998137): activin receptor type-2B [K13596; EC 2.7.11.30]
* SQSTM1 (126015660): sequestosome-1 isoform X1 [K14381]
* 126031719: monocyte chemotactic protein 1B-like [K14624]
* PIAS4 (126029684): E3 SUMO-protein ligase PIAS4 [K16065; EC 2.3.2.27]
* SDC2 (126008729): syndecan-2 [K16336]
* SDC4 (126017453): syndecan-4 [K16338]
* EDN1 (125996344): endothelin-1 [K16366]
* PDGFB (126006376): platelet-derived growth factor subunit B [K17386]
* KLF2 (126030220): krueppel-like factor 2 [K17845]
* PRKCZ (126010949): protein kinase C zeta type [K18952; EC 2.7.11.13]
* DUSP1 (126012235): dual specificity protein phosphatase 1 [K21278; EC 3.1.3.16, 3.1.3.48]
* GSTP1 (126002884): LOW QUALITY PROTEIN: glutathione S-transferase P [K23790; EC 2.5.1.18]
